One subsystem of EMBL GEMs Chitiniphilus shinanonensis DSM 23277, a genome-scale metabolic model of Chitiniphilus shinanonensis DSM 23277: 10 reactions and 12 genes.
The model file names no subsystems; reactions are grouped by the subsystem or pathway that their identifiers have in BiGG, VMH, KEGG or MetaCyc, so a group may be only a fragment of its pathway.

reaction | equation | compartment | EC | gene rule | PMID
Phosphoribosylpyrophosphate synthetase | ATP + Alpha-D-Ribose 5-phosphate ⇌ AMP + H+ + 5-Phospho-alpha-D-ribose 1-diphosphate | cytosol | 2.7.6.1 | WP_018747143.1 | -
ATP phosphoribosyltransferase | ATP + 5-Phospho-alpha-D-ribose 1-diphosphate → Diphosphate + 1-(5-Phosphoribosyl)-ATP | cytosol | 2.4.2.17 | WP_018746633.1 | -
Phosphoribosyl-ATP pyrophosphatase | H2O + 1-(5-Phosphoribosyl)-ATP → H+ + Diphosphate + 1-(5-Phosphoribosyl)-AMP | cytosol | 3.6.1.31 | WP_018746613.1 | -
Phosphoribosyl-AMP cyclohydrolase | H2O + 1-(5-Phosphoribosyl)-AMP → 1-(5-Phosphoribosyl)-5-[(5-phosphoribosylamino)methylideneamino]imidazole-4-carboxamide | cytosol | 3.5.4.19 | WP_018746614.1 | -
1-(5-phosphoribosyl)-5-[(5-phosphoribosylamino)methylideneamino)imidazole-4-carboxamide isomerase | 1-(5-Phosphoribosyl)-5-[(5-phosphoribosylamino)methylideneamino]imidazole-4-carboxamide ⇌ 5-[(5-phospho-1-deoxyribulos-1-ylamino)methylideneamino]-1-(5-phosphoribosyl)imidazole-4-carboxamide | cytosol | 5.3.1.16 | WP_018746617.1 | -
Imidazole-glycerol-3-phosphate synthase | L-Glutamine + 5-[(5-phospho-1-deoxyribulos-1-ylamino)methylideneamino]-1-(5-phosphoribosyl)imidazole-4-carboxamide → 5-Amino-1-(5-Phospho-D-ribosyl)imidazole-4-carboxamide + D-erythro-1-(Imidazol-4-yl)glycerol 3-phosphate + L-Glutamate + H+ | cytosol | 4.1.3.- | WP_018746616.1 and WP_018746618.1 | -
Imidazoleglycerol-phosphate dehydratase | D-erythro-1-(Imidazol-4-yl)glycerol 3-phosphate → H2O + 3-(Imidazol-4-yl)-2-oxopropyl phosphate | cytosol | 4.2.1.19 | WP_018746619.1 | -
Histidinol-phosphate transaminase | L-Glutamate + 3-(Imidazol-4-yl)-2-oxopropyl phosphate → 2-Oxoglutarate + L-Histidinol phosphate | cytosol | 2.6.1.9 | WP_018747095.1 | -
Histidinol-phosphatase | H2O + L-Histidinol phosphate → L-Histidinol + Phosphate | cytosol | 3.1.3.15 | WP_018746579.1 or WP_026262708.1 | -
Histidinol dehydrogenase | H2O + L-Histidinol + 2 NAD+ → 3 H+ + L-Histidine + 2 NADH | cytosol | 1.1.1.23 | WP_026262739.1 | -

Subsystem: Histidine metabolism